Hexose metabolism in Povalibacter uvarum

Class: Carbohydrate metabolism. Proteins placed by automatic annotation (unreviewed entries).

Member: aldose 1-epimerase (EC 5.1.3.3). Genes: HNQ60_000532 (A0A841HFY9), HNQ60_002714 (A0A841HM54), HNQ60_004300 (A0A841HT65), HNQ60_004835 (A0A841HTH8)
  alpha-D-glucose = beta-D-glucose [RHEA:10264]
